EMBL GEMs Williamsia herbipolensis ARP1: Purine and Pyrimidine Biosynthesis
Organism: Williamsia herbipolensis ARP1
22 reactions and 23 genes.
The model file names no subsystems; reactions are grouped by the subsystem or pathway that their identifiers have in BiGG, VMH, KEGG or MetaCyc, so a group may be only a fragment of its pathway.

1. Adenylosuccinate synthase, EC 6.3.4.4
   L-Aspartate + GTP + IMP -> N6-(1,2-Dicarboxyethyl)-AMP + GDP + 2 H+ + Phosphate  (cytosol)
   Genes: WP_045824531.1

2. Adenylsuccinate lyase, EC 4.3.2.2
   N6-(1,2-Dicarboxyethyl)-AMP <-> AMP + Fumarate  (cytosol)
   Genes: WP_045821766.1

3. Adenylosuccinate lyase, EC 4.3.2.2
   (S)-2-[5-Amino-1-(5-phospho-D-ribosyl)imidazole-4-carboxamido]succinate <-> 5-Amino-1-(5-Phospho-D-ribosyl)imidazole-4-carboxamide + Fumarate  (cytosol)
   Genes: WP_045821766.1

4. Phosphoribosylaminoimidazolecarboxamide formyltransferase, EC 2.1.2.3
   10-Formyltetrahydrofolate + 5-Amino-1-(5-Phospho-D-ribosyl)imidazole-4-carboxamide <-> 5-Formamido-1-(5-phospho-D-ribosyl)imidazole-4-carboxamide + 5,6,7,8-Tetrahydrofolate  (cytosol)
   Genes: WP_082080373.1

5. IMP cyclohydrolase, EC 3.5.4.10
   H2O + IMP <-> 5-Formamido-1-(5-phospho-D-ribosyl)imidazole-4-carboxamide  (cytosol)
   Genes: WP_082080373.1

6. Phosphoribosylglycinamide formyltransferase, EC 2.1.2.2
   10-Formyltetrahydrofolate + N1-(5-Phospho-D-ribosyl)glycinamide <-> N2-Formyl-N1-(5-phospho-D-ribosyl)glycinamide + H+ + 5,6,7,8-Tetrahydrofolate  (cytosol)
   Genes: WP_045824025.1

7. Phosphoribosylformylglycinamidine synthase, EC 6.3.5.3
   ATP + N2-Formyl-N1-(5-phospho-D-ribosyl)glycinamide + L-Glutamine + H2O -> ADP + 2-(Formamido)-N1-(5-phospho-D-ribosyl)acetamidine + L-Glutamate + H+ + Phosphate  (cytosol)
   Genes: WP_045821774.1 and WP_045824298.1

8. Phosphoribosylaminoimidazole synthase, EC 6.3.3.1
   ATP + 2-(Formamido)-N1-(5-phospho-D-ribosyl)acetamidine -> ADP + 5-amino-1-(5-phospho-D-ribosyl)imidazole + 2 H+ + Phosphate  (cytosol)
   Genes: WP_045824287.1

9. Aspartate carbamoyltransferase, EC 2.1.3.2
   L-Aspartate + Carbamoyl phosphate -> N-Carbamoyl-L-aspartate + H+ + Phosphate  (cytosol)
   Genes: WP_045822670.1

10. Dihydroorotase, EC 3.5.2.3
   (S)-Dihydroorotate + H2O <-> N-Carbamoyl-L-aspartate + H+  (cytosol)
   Genes: WP_045822671.1

11. CTP synthase (glutamine), EC 6.3.4.2
   ATP + L-Glutamine + H2O + UTP -> ADP + CTP + L-Glutamate + 2 H+ + Phosphate  (cytosol)
   Genes: WP_082080145.1

12. Dihydoorotic acid dehydrogenase (quinone8)
   (S)-Dihydroorotate + Ubiquinone-8 -> Orotate + Ubiquinol-8  (cytosol)
   Genes: WP_045822742.1

13. Orotate phosphoribosyltransferase, EC 2.4.2.10
   Orotidine 5'-phosphate + Diphosphate <-> Orotate + 5-Phospho-alpha-D-ribose 1-diphosphate  (cytosol)
   Genes: WP_045824442.1

14. Glutamine phosphoribosyldiphosphate amidotransferase, EC 2.4.2.14
   L-Glutamine + H2O + 5-Phospho-alpha-D-ribose 1-diphosphate -> L-Glutamate + Diphosphate + 5-Phospho-beta-D-ribosylamine  (cytosol)
   Genes: WP_045823042.1 or WP_045824290.1

15. Phosphoribosylglycinamide synthase, EC 6.3.4.13
   ATP + Glycine + 5-Phospho-beta-D-ribosylamine <-> ADP + N1-(5-Phospho-D-ribosyl)glycinamide + H+ + Phosphate  (cytosol)
   Genes: WP_045821840.1

16. GAR transformylase-T, EC 2.1.2.-
   ATP + Formate + N1-(5-Phospho-D-ribosyl)glycinamide -> ADP + N2-Formyl-N1-(5-phospho-D-ribosyl)glycinamide + H+ + Phosphate  (cytosol)
   Genes: WP_082080434.1

17. Dihydroorotic acid (menaquinone-8)
   (S)-Dihydroorotate + Menaquinone 8 -> Menaquinol 8 + Orotate  (cytosol)
   Genes: WP_045822742.1

18. IMP dehydrogenase, EC 1.1.1.205
   H2O + IMP + NAD+ -> H+ + NADH + Xanthosine 5'-phosphate  (cytosol)
   Genes: WP_045822084.1 and WP_045822085.1 and WP_045822888.1

19. GMP synthase, EC 6.3.5.2
   ATP + Ammonium + Xanthosine 5'-phosphate -> AMP + GMP + 2 H+ + Diphosphate  (cytosol)
   Genes: WP_082080333.1

20. GMP synthase, EC 6.3.5.2
   ATP + L-Glutamine + H2O + Xanthosine 5'-phosphate -> AMP + L-Glutamate + GMP + 2 H+ + Diphosphate  (cytosol)
   Genes: WP_082079951.1 or WP_082080333.1

21. Orotidine-5'-phosphate decarboxylase, EC 4.1.1.23
   H+ + Orotidine 5'-phosphate -> CO2 + UMP  (cytosol)
   Genes: WP_045822675.1

22. Phosphoribosylaminoimidazolesuccinocarboxamide synthase, EC 6.3.2.6
   5-amino-1-(5-phospho-D-ribosyl)imidazole-4-carboxylate + L-Aspartate + ATP -> (S)-2-[5-Amino-1-(5-phospho-D-ribosyl)imidazole-4-carboxamido]succinate + ADP + H+ + Phosphate  (cytosol)
   Genes: WP_045821768.1